# Lipid metabolism > phytosterol biosynthesis > phytosterol C4-demethylation complex > methylsterol monooxygenase component SMO2

Organism: Malus domestica
Source: MapMan bin assignment (PLAZA 5.0)

Genes assigned to this bin (2):
- MD11G1093000
- MD03G1085200

Identifier: 5.5.2.2
Parent bin: Lipid metabolism > phytosterol biosynthesis > phytosterol C4-demethylation complex
